Organism: Lonicera japonica
Source: MapMan bin assignment (PLAZA 5.0)

Phase (3):
Lju41A47T20, Lj6A721G58, Lj3C851G4

Transfer phase (8):
Lj2A136G54, Lj2A761T4, Lj2C259G8, Lj4A201G47, Lj9C513G3, Lju158A2G31, Lju158C2T3, Lju158C4T3

MapMan bin: Coenzyme metabolism > iron-sulfur cluster assembly machinery > cytosolic CIA system
Identifier: 7.11.3
Parent bin: Coenzyme metabolism > iron-sulfur cluster assembly machinery
Child terms with annotated genes: Coenzyme metabolism > iron-sulfur cluster assembly machinery > cytosolic CIA system > assembly phase (3); Coenzyme metabolism > iron-sulfur cluster assembly machinery > cytosolic CIA system > transfer phase (8)
